# Porphyrin metabolism - Prevotella fusca
KEGG pathway pfus00860
Organism: Prevotella fusca (Prokaryotes > Bacteria > Bacteroidota > Prevotella)
Derived from the reference map by orthology, which does not show that the pathway is active here.
Class: Metabolism > Metabolism of cofactors and vitamins

[Reactions]
L-Glutamate => L-Glutamyl-tRNA(Glu). tRNA(Glu) + L-Glutamate + ATP <=> L-Glutamyl-tRNA(Glu) + Diphosphate + AMP (R05578, EC 6.1.1.17). Catalysed by glutamyl-tRNA synthetase: ADJ77_05000.
Hydroxymethylbilane => Uroporphyrinogen III. Hydroxymethylbilane <=> Uroporphyrinogen III + H2O (R03165, EC 4.2.1.75). Catalysed by uroporphyrinogen-III synthase: ADJ77_07225.
Cob(II)yrinate a,c diamide => Adenosyl cobyrinate a,c diamide. 2 ATP + 2 Cob(II)yrinate a,c diamide + [Reduced NADPH---hemoprotein reductase] <=> 2 Triphosphate + 2 Adenosyl cobyrinate a,c diamide + [Oxidized NADPH---hemoprotein reductase] (R12184, EC 2.5.1.17). Catalysed by cob(I)alamin adenosyltransferase: ADJ77_05065.
Cob(I)yrinate a,c diamide => Adenosyl cobyrinate a,c diamide. Cob(I)yrinate a,c diamide + ATP <=> Adenosyl cobyrinate a,c diamide + Triphosphate (R05220, EC 2.5.1.17). Catalysed by cob(I)alamin adenosyltransferase: ADJ77_05065.
Fe2+ => Fe3+. Oxygen + 4 Fe2+ + 4 H+ <=> 4 Fe3+ + 2 H2O (R00078, EC 1.16.3.1). Catalysed by bacterioferritin: ADJ77_04275.
Cob(I)alamin => Cobamide coenzyme. ATP + Cob(I)alamin <=> Triphosphate + Cobamide coenzyme (R01492, EC 2.5.1.17). Catalysed by cob(I)alamin adenosyltransferase: ADJ77_05065.
Cobinamide => Adenosyl cobinamide. ATP + Cobinamide <=> Triphosphate + Adenosyl cobinamide (R07268, EC 2.5.1.17). Catalysed by cob(I)alamin adenosyltransferase: ADJ77_05065.
